Folate transport and metabolism - Sporosarcina trichiuri
KEGG pathway strb04981
Organism: Sporosarcina trichiuri (Prokaryotes > Bacteria > Bacilli > Sporosarcina)
Genes are placed on KEGG's reference pathway by orthology. The organism may not use every step.
Only part of this genome's gene assignments is listed here.
Class: Organismal Systems > Digestive system

Genes
  metH (QWT68_13105): 5-methyltetrahydrofolate--homocysteine methyltransferase [K00548; EC 2.1.1.13]
  glyA (QWT68_10505): glycine hydroxymethyltransferase [K00600; EC 2.1.2.1]
